# Phosphonate and phosphinate metabolism - Winmispira thermophila DSM 6192
KEGG pathway sta00440
Organism: Winmispira thermophila DSM 6192 (Prokaryotes > Bacteria > Spirochaetota > Winmispira)
Derived from the reference map by orthology, which does not show that the pathway is active here.
Class: Metabolism > Metabolism of other amino acids

Natural products containing carbon-phosphorous bonds, so-called C-P compounds, are derivatives of phosphonate and phosphinate with substitution of alkyl group for hydrogen of phosphorus-hydrogen bonds. C-P compounds have been found in many organisms, but only protists and bacteria, mostly Actinobacteria, have biosynthetic capacity. A common reaction in the biosynthetic pathway is C-P bond forming reaction from phosphoenolpyruvate (PEP) to phosphonopyruvate (PnPy) catalyzed by PEP phosphomutase. 2-Aminoethylphosphonate (AEP) is the most abundant C-P compound in the natural world. AEP derivatives include phosphonoprotein, phosphonoglycan, and phosphonolipid. Other known C-P compounds are bioactive substances used in medicine (antibiotics) and agriculture (herbicide) such as fosfomycin, FR-33289, rhizocticin, and bialaphos.

[Reactions]
  Phosphoenolpyruvate <=> 3-Phosphonopyruvate (R00661, EC 5.4.2.9). Catalysed by phosphoenolpyruvate phosphomutase: STHERM_c15610.
  3-Phosphonopyruvate => Phosphonoacetaldehyde. 3-Phosphonopyruvate <=> Phosphonoacetaldehyde + CO2 (R04053, EC 4.1.1.82). Catalysed by phosphonopyruvate decarboxylase: STHERM_c15600.
  2-Aminoethylphosphonate => Phosphonoacetaldehyde. 2-Aminoethylphosphonate + Pyruvate <=> Phosphonoacetaldehyde + L-Alanine (R04152, EC 2.6.1.37). Catalysed by 2-aminoethylphosphonate-pyruvate transaminase: STHERM_c15590.
  2-Aminoethylphosphonate => CMP-2-aminoethylphosphonate. CTP + 2-Aminoethylphosphonate <=> Diphosphate + CMP-2-aminoethylphosphonate (R04247, EC 2.7.7.107). Catalysed by (2-aminoethyl)phosphonate cytidylyltransferase: STHERM_c15590.

[Compounds on the reference map, across all species]
Pyruvate; Acetate; Glycine; Formate; Phosphoenolpyruvate; Acetaldehyde; D-Ribose 5-phosphate; D-Ribose 1,5-bisphosphate; Methane; 3-Phosphonopyruvate; Phosphonoacetaldehyde; 2-Aminoethylphosphonate; L-Phosphinothricin; 2-Amino-3-phosphonopropanoate; CMP-2-aminoethylphosphonate; CMP-N-trimethyl-2-aminoethylphosphonate; Diacylglyceryl-2-aminoethylphosphonate; Diacylglyceryl-N-trimethyl-2-aminoethylphosphonate; Lipophosphonoglycan; (2-Amino-1-hydroxyethyl)phosphonate; N-Monomethyl-2-aminoethylphosphonate; N-Dimethyl-2-aminoethylphosphonate; Ceramide 2-aminoethylphosphonate; Phosphonoacetate; Ciliatocholate; 1-Carboxyvinyl carboxyphosphonate; 3-(Hydrohydroxyphosphoryl)pyruvate; 2-Hydroxyethylphosphonate; Hydroxymethylphosphonate; Phosphonoformate; Bialaphos; N-Trimethyl-2-aminoethylphosphonate; Rhizocticin B; 2-Oxo-4-phosphonobutanoate; FR 900098; Formylphosphonate; Rhizocticin A; Phosphonoformyl-CMP; 2-Phosphinomethylmalate; Deamino-alpha-keto-demethylphosphinothricin; N-Acetyldemethylphosphinothricin; N-Acetyldemethylphosphinothricin tripeptide; N-Acetylbialaphos; N-Acetylphosphinothricin; Rhizocticin C; Rhizocticin D; Demethylphosphinothricin; Methylphosphonate; alpha-D-Ribose 1-methylphosphonate 5-triphosphate; alpha-D-Ribose 1-methylphosphonate 5-phosphate; alpha-D-Ribose 1,2-cyclic phosphate 5-phosphate; D-Ribose 2,5-bisphosphate; 3-Phosphinomethylmalate; 2-Acetamidoethylphosphonate; N-Ethylacetamide; (R)-2-(Phosphonomethyl)malate

[Related pathways]
  Glycolysis / Gluconeogenesis; Pentose phosphate pathway; Glycine, serine and threonine metabolism
